EMBL GEMs Rhodopseudomonas palustris BAL398: genome-scale metabolic model of Rhodopseudomonas palustris BAL398
Built automatically with CarveMe from the RefSeq genome (Machado et al. 2018, PMID 30192979).

The model has 1886 reactions, 1342 metabolites and 988 genes. Metabolites by compartment: cytosol 921, periplasm 232, extracellular space 189.
The model file names no subsystems; reactions are grouped by the subsystem or pathway that their identifiers have in BiGG, VMH, KEGG or MetaCyc, so a group may be only a fragment of its pathway.

Subsystems (reactions, genes):
- Exchange and demand reactions: 191, 0
- Transport, Inner Membrane: 145, 102
- Cofactor and Prosthetic Group Biosynthesis: 144, 115
- Glycerophospholipid metabolism: 134, 20
- Cell Envelope Biosynthesis: 129, 57
- Alternate Carbon Metabolism: 103, 91
- Transport, Outer Membrane Porin: 97, 3
- Nucleotide Salvage Pathway: 91, 54
- Transport: 68, 68
- Membrane Lipid Metabolism: 59, 38
- Inorganic Ion Transport and Metabolism: 49, 44
- Oxidative Phosphorylation: 37, 52
- Arginine and proline metabolism: 33, 28
- Lipopolysaccharide Biosynthesis / Recycling: 32, 21
- Murein Recycling: 27, 24
- Transport, extracellular: 27, 12
- Transport, Outer Membrane: 22, 6
- Purine and Pyrimidine Biosynthesis: 22, 23
- Reactions with no subsystem: 22, 14
- Tyrosine, Tryptophan, and Phenylalanine Metabolism: 22, 25
- Valine, leucine, and isoleucine metabolism: 19, 22
- Glycolysis / Gluconeogenesis: 19, 25
- Pyruvate metabolism: 16, 19
- Methionine Metabolism: 15, 19
- Histidine metabolism: 15, 18
- PHAs Metabolism: 14, 2
- Aromatic Compounds Degradation, B Ketoadipate pathway: 13, 10
- Threonine and Lysine Metabolism: 13, 20
- Murein Biosynthesis: 12, 8
- Amino acids and related molecules: 11, 8
- Folate Metabolism: 11, 9
- Cysteine Metabolism: 10, 20
- Citric Acid Cycle: 9, 11
- Carbohydrates and related molecules: 9, 6
- Glycine and Serine Metabolism: 9, 13
- Membrane Metabolism: 9, 1
- Pentose phosphate pathway: 9, 7
- 4 hydroxyphenylacetate catabolism: 8, 5
- Nitrogen metabolism: 8, 15
- Amino Acid Metabolism: 7, 5
- Anaplerotic Reactions: 7, 8
- Alanine and Aspartate Metabolism: 6, 12
- Lysine metabolism: 6, 5
- Putative Transporters: 6, 3
- Central Metabolism: 6, 10
- Glutamate metabolism: 6, 9
- Tyrosine metabolism: 5, 5
- Aromatic Compound degradation: 5, 4
- Lipids: 5, 2
- Methylglyoxal Metabolism: 5, 10
- Polyprenyl Metabolism: 5, 2
- Vitamins and Cofactor Biosynthesis: 4, 4
- Valine, leucine and isoleucine degradation: 4, 4
- Glycine, serine, alanine, and threonine metabolism: 4, 4
- NAD Metabolism: 4, 4
- Aromatic Acid Breakdown: 3, 4
- Fatty Acid Degradation: 3, 5
- Riboflavin metabolism: 3, 3
- Propanoate metabolism: 3, 6
- Butanoate metabolism: 3, 3
- Nucleotides and nucleic acids: 3, 3
- TCA cycle: 3, 6
- Membrane bioenergetics: 3, 1
- Purine metabolism: 3, 0
- Pyrimidine metabolism: 3, 2
- Folate biosynthesis: 3, 1
- Fatty acid activation: 3, 5
- Glucan Metabolism: 3, 1
- Glycerolipid metabolism: 2, 3
- Redox Metabolism: 2, 4
- Tryptophan metabolism: 2, 3
- Other Amino Acid Metabolism: 2, 6
- Alanine, aspartate and glutamate metabolism: 2, 2
- Glycine, serine and threonine metabolism: 2, 2
- Aromatic Compounds Degradation, Toluene Pathway: 2, 2
- Nucleotide Metabolism: 2, 2
- Pyrimidine catabolism: 2, 1
- Fatty Acid Metabolism: 2, 1
- Phosphate and sulfur: 2, 0
- Glyoxylate and dicarboxylate metabolism: 2, 4
- Glyoxylate Metabolism: 2, 3
- Calvin cycle/Pentose phosphate pathway: 2, 1
- Energy Metabolism: 2, 5
- Fructose and mannose metabolism: 2, 2
- Sulfur metabolism: 2, 2
- Biomass and maintenance functions: 2, 1
- Gluconeogenesis: 2, 1
- Respiration: 2, 2
- Pentose and glucuronate interconversions: 2, 1
- Benzoate degradation: 1, 3
- Aminosugars metabolism: 1, 0
- Pyruvate Met: 1, 1
- Transport of unknown mechanism: 1, 0
- Coenzymes and prosthetic groups: 1, 1
- Stickland Reaction: 1, 1
- Urea cycle/amino group metabolism: 1, 1
- Alternate Carbon and Nitrogen source, Amines and Polyamines Metabolism: 1, 1
- Phenylacetyl-CoA pathway: 1, 4
- Cellulose Metabolism: 1, 1
- Fatty acid synthesis: 1, 0
- Methane metabolism: 1, 6
- Wood Ljungadhl Pathway: 1, 1
- Glycolysis: 1, 2
- One carbon pool by folate: 1, 0
- Glutathione metabolism: 1, 1
- Terpenoid backbone biosynthesis: 1, 1
- Starch and sucrose metabolism: 1, 1
- 1 2 Propanediol Catabolism: 1, 1
- Inositol Metabolism: 1, 1
- Nicotinate and nicotinamide metabolism: 1, 1
- Other: 1, 0
- Phenylalanine metabolism: 1, 0
- Vitamin B6 metabolism: 1, 1
- Pyridoxine Metabolism: 1, 1
- Carbon fixation: 1, 2
- Nucleotides: 1, 2
- PEP-dependent transporter: 1, 0
- Secondary transporters: 1, 0
- Oxidoreduction of electron transfer metabolites: 1, 1
- SUCC transport: 1, 1
- SUC transport: 1, 0
- Cofactor and Prosthetic Group Metabolism: 1, 3
- ATP-driven transport: 1, 5
- Aminosugar metabolism: 1, 1
- UREA CYCLE: 1, 7
- Transport, ABC system: 1, 5

Biomass reaction Biomass reaction: 0.000215957 10-Formyltetrahydrofolate + 0.497466 L-Alanine + 0.000215957 S-Adenosyl-L-methionine + 0.286451 L-Arginine + 0.233442 L-Asparagine + 0.233442 L-Aspartate + 52.4155 ATP + 0.00504062 Calcium + 0.00504062 Chloride + 0.000557809 Coenzyme A + 9.68419e-05 Co2+ + 0.129292 CTP + 0.000686609 Cu2+ + 0.0886878 L-Cysteine + 0.0253397 DATP + 0.0261638 DCTP + 0.0261638 DGTP + 0.0253397 DTTP + 0.000215957 Flavin adenine dinucleotide oxidized + 0.00650293 Fe2+ + 0.00756142 Fe3+ + 0.254849 L-Glutamine + 0.254849 L-Glutamate + 0.59329 Glycine + 0.208303 GTP + 47.0666 H2O + 0.0917461 L-Histidine + 0.281354 L-Isoleucine + 0.189029 Potassium + 0.436303 L-Leucine + 0.332324 L-Lysine + 0.148832 L-Methionine + 0.00840103 Magnesium + 0.000215957 5,10-Methylenetetrahydrofolate + 0.000669178 Mn2+ + 9.68419e-05 Menaquinol 8 + 0.00177318 Nicotinamide adenine dinucleotide + 0.000432883 Nicotinamide adenine dinucleotide phosphate + 0.179414 L-Phenylalanine + 0.214074 L-Proline + 0.000215957 Pyridoxal 5'-phosphate + 0.000215957 Riboflavin + 0.208977 L-Serine + 0.004201 Sulfate + 0.000215957 5,6,7,8-Tetrahydrofolate + 0.000215957 Thiamine diphosphate + 0.245675 L-Threonine + 0.0550478 L-Tryptophan + 0.133541 L-Tyrosine + 0.0968419 Undecaprenyl-diphospho-N-acetylmuramoyl-(N-acetylglucosamine)-L-ala-D-glu-meso-2,6-diaminopimeloyl-D-ala-D-ala + 0.139553 UTP + 0.409798 L-Valine + 0.000330231 Zinc => 52.2462 ADP + 52.2462 H+ + 52.242 Phosphate + 0.749462 Diphosphate